Pyrimidine salvage in Methanomicrobium antiquum DSM 21220

Genome GCF_029633915.1 (Euryarchaeota); 5 of 11 orthologous groups present.

- SsnA, Cytosine deaminase (COG0402; EC 3.5.4.1): L1994_RS03265 (WP_278100264.1, 442 aa), L1994_RS06165 (WP_278098588.1, 354 aa)
  cytosine + H2O + H(+) = uracil + NH4(+)
- Upp, Uracil phosphoribosyltransferase (COG0035; EC 2.4.2.9): L1994_RS11010 (WP_278099487.1, 209 aa)
  UMP + diphosphate = 5-phospho-alpha-D-ribose 1-diphosphate + uracil
- Udk, Uridine kinase (COG0572; EC 2.7.1.48): L1994_RS08320 (WP_278098984.1, 329 aa)
  (1) uridine + ATP = UMP + ADP + H(+). (2) cytidine + ATP = CMP + ADP + H(+)
- DeoA, Thymidine phosphorylase (COG0213; EC 2.4.2.4): L1994_RS08840 (WP_278099082.1, 513 aa)
  thymidine + phosphate = 2-deoxy-alpha-D-ribose 1-phosphate + thymine
- NrdA, Ribonucleotide reductase alpha subunit (COG0209; EC 1.17.4.1): L1994_RS10630 (WP_278099412.1, 736 aa)
  a 2'-deoxyribonucleoside 5'-diphosphate + [thioredoxin]-disulfide + H2O = a ribonucleoside 5'-diphosphate + [thioredoxin]-dithiol
Not found in this genome: Cdd (COG0295), PyrR (COG2065), NrdB (COG0208), Tdk (COG1435), Udp (COG2820), URH1 (COG1957)
